L-arginine biosynthesis in Antarcticimicrobium luteum

Class: Amino-acid biosynthesis. Proteins placed by automatic annotation (unreviewed entries).

Sub-pathway: N(2)-acetyl-L-ornithine from L-glutamate
Step 1 of 4: amino-acid N-acetyltransferase (EC 2.3.1.1); glutamate N-acetyltransferase (EC 2.3.1.35). Genes: argJ (E1832_14885, A0A4R5UYE9)
  L-glutamate + acetyl-CoA = N-acetyl-L-glutamate + CoA + H(+) [RHEA:24292]
  N(2)-acetyl-L-ornithine + L-glutamate = N-acetyl-L-glutamate + L-ornithine [RHEA:15349]
Step 2 of 4: acetylglutamate kinase (EC 2.7.2.8). Genes: argB (E1832_16590, A0A4V3AQT2)
  N-acetyl-L-glutamate + ATP = N-acetyl-L-glutamyl 5-phosphate + ADP [RHEA:14629]
Step 3 of 4: N-acetyl-gamma-glutamyl-phosphate reductase (EC 1.2.1.38). Genes: argC (E1832_06790, A0A4R5VF07)
  N-acetyl-L-glutamate 5-semialdehyde + phosphate + NADP(+) = N-acetyl-L-glutamyl 5-phosphate + NADPH + H(+) [RHEA:21588]
Step 4 of 4: acetylornithine transaminase (EC 2.6.1.11). Genes: argD (E1832_18865, A0A4R5USX6)
  N(2)-acetyl-L-ornithine + 2-oxoglutarate = N-acetyl-L-glutamate 5-semialdehyde + L-glutamate [RHEA:18049]

Sub-pathway: carbamoyl phosphate from bicarbonate
Step 1 of 1: carbamoyl-phosphate synthase (glutamine-hydrolyzing) (EC 6.3.5.5). Genes: carA (E1832_18165, A0A4V3AQL6)
  hydrogencarbonate + L-glutamine + 2 ATP + H2O = carbamoyl phosphate + L-glutamate + 2 ADP + phosphate + 2 H(+) [RHEA:18633]
  L-glutamine + H2O = L-glutamate + NH4(+) [RHEA:15889]
Step 1 of 1: carbamoyl-phosphate synthase (glutamine-hydrolyzing) (EC 6.3.5.5); carbamoyl-phosphate synthase (ammonia) (EC 6.3.4.16). Genes: carB (E1832_21455, A0A4R5UQS2)
  hydrogencarbonate + L-glutamine + 2 ATP + H2O = carbamoyl phosphate + L-glutamate + 2 ADP + phosphate + 2 H(+) [RHEA:18633]
  hydrogencarbonate + NH4(+) + 2 ATP = carbamoyl phosphate + 2 ADP + phosphate + 2 H(+) [RHEA:18029]

Sub-pathway: L-arginine from L-ornithine and carbamoyl phosphate
Step 2 of 3: argininosuccinate synthase (EC 6.3.4.5). Genes: argG (E1832_15035, A0A4R5UZ38)
  L-citrulline + L-aspartate + ATP = 2-(N(omega)-L-arginino)succinate + AMP + diphosphate + H(+) [RHEA:10932]
Step 3 of 3: argininosuccinate lyase (EC 4.3.2.1). Genes: argH (E1832_19415, A0A4R5UT47)
  2-(N(omega)-L-arginino)succinate = fumarate + L-arginine [RHEA:24020]
